Pathway: Benzoate degradation - Sphingopyxis granuli
KEGG pathway sgi00362
Organism: Sphingopyxis granuli (Prokaryotes > Bacteria > Alphaproteobacteria > Sphingopyxis)
The steps and any description are KEGG's general ones. This genome's genes are matched to them by orthology.
Class: Metabolism > Xenobiotics biodegradation and metabolism

## Reactions
  Cyclohexane-1-carboxylate => trans-4-Hydroxycyclohexanecarboxylate. Cyclohexane-1-carboxylate + 2 Reduced ferredoxin + Oxygen + 2 H+ <=> trans-4-Hydroxycyclohexanecarboxylate + 2 Oxidized ferredoxin + H2O (R13327, EC 1.14.15.40). Catalysed by 3-phenylpropionate/trans-cinnamate dioxygenase ferredoxin reductase component: camA (SGRAN_1201), fdr (SGRAN_1587), camA2 (SGRAN_2775), camA3 (SGRAN_3240); ferredoxin, 2Fe-2S: fdxB (SGRAN_1596), kdx (SGRAN_2600), kdx2 (SGRAN_3239).
  2-Hydroxymuconate semialdehyde => 2-Hydroxy-2,4-pentadienoate. 2-Hydroxy-2,4-pentadienoate + Formate <=> 2-Hydroxymuconate semialdehyde + H2O (R02604, EC 3.7.1.9). Catalysed by 2-hydroxymuconate-semialdehyde hydrolase: thnD (SGRAN_2799).
  2-Hydroxy-2,4-pentadienoate => 4-Hydroxy-2-oxopentanoate. 2-Hydroxy-2,4-pentadienoate + H2O <=> 4-Hydroxy-2-oxopentanoate (R02601, EC 4.2.1.80). Catalysed by 2-keto-4-pentenoate hydratase: mhpD2 (SGRAN_1420); 2-oxopent-4-enoate/cis-2-oxohex-4-enoate hydratase: mhpD (SGRAN_1581).
  4-Hydroxy-2-oxopentanoate => Acetaldehyde + Pyruvate. Acetaldehyde + Pyruvate <=> 4-Hydroxy-2-oxopentanoate (R00750, EC 4.1.3.39). Catalysed by 4-hydroxy 2-oxovalerate aldolase: mhpE2 (SGRAN_1422); 4-hydroxy-2-oxovalerate/4-hydroxy-2-oxohexanoate aldolase: mhpE (SGRAN_1579).
  Acetaldehyde <=> Acetyl-CoA. Acetaldehyde + CoA + NAD+ <=> Acetyl-CoA + NADH + H+ (R00228, EC 1.2.1.10). Catalysed by acetaldehyde dehydrogenase: mhpF2 (SGRAN_1421); acetaldehyde/propanal dehydrogenase: mhpF (SGRAN_1580).
  2-Hydroxymuconate semialdehyde => 2-Hydroxymuconate. 2-Hydroxymuconate semialdehyde + NAD+ + H2O <=> 2-Hydroxymuconate + NADH + H+ (R02762, EC 1.2.1.85). Catalysed by aminomuconate-semialdehyde/2-hydroxymuconate-6-semialdehyde dehydrogenase: amnC (SGRAN_3552).
  gamma-Oxalocrotonate => 2-Hydroxy-2,4-pentadienoate. gamma-Oxalocrotonate <=> 2-Hydroxy-2,4-pentadienoate + CO2 (R02602, EC 4.1.1.77). Catalysed by 2-oxo-3-hexenedioate decarboxylase: amnE (SGRAN_3551).
  2-Maleylacetate => 3-Oxoadipate. 3-Oxoadipate + NAD+ <=> 2-Maleylacetate + NADH + H+ (R02988, EC 1.3.1.32). Catalysed by maleylacetate reductase: macr (SGRAN_3164).
  3-Oxoadipyl-CoA => Succinyl-CoA + Acetyl-CoA. Succinyl-CoA + Acetyl-CoA <=> CoA + 3-Oxoadipyl-CoA (R00829, EC 2.3.1.16). Catalysed by acetyl-CoA acyltransferase: fadA (SGRAN_0499), pcaF (SGRAN_0893), fadA5 (SGRAN_2671), fadA6 (SGRAN_3695).
  2-Maleylacetate => 3-Oxoadipate. 3-Oxoadipate + NADP+ <=> 2-Maleylacetate + NADPH + H+ (R02989, EC 1.3.1.32). Catalysed by maleylacetate reductase: macr.
  3,4-Dihydroxybenzoate => 4-Carboxy-2-hydroxymuconate semialdehyde. 3,4-Dihydroxybenzoate + Oxygen <=> 4-Carboxy-2-hydroxymuconate semialdehyde (R01632, EC 1.13.11.8). Catalysed by protocatechuate 4,5-dioxygenase, beta chain: SGRAN_1576.
  4-Hydroxybenzoyl-CoA => 4-Hydroxybenzoate. 4-Hydroxybenzoyl-CoA + H2O <=> 4-Hydroxybenzoate + CoA (R01301, EC 3.1.2.23). Catalysed by 4-hydroxybenzoyl-CoA thioesterase: SGRAN_0822.
  Pimeloyl-CoA => 6-Carboxyhex-2-enoyl-CoA. Pimeloyl-CoA + NAD+ <=> 6-Carboxyhex-2-enoyl-CoA + NADH + H+ (R05311, EC 1.3.1.62). Catalysed by pimeloyl-CoA dehydrogenase large subunit: thnJ (SGRAN_2791); pimeloyl-CoA dehydrogenase small subunit: pimD (SGRAN_2229), thnK (SGRAN_2790).
  3-Hydroxypimeloyl-CoA => 3-Oxopimeloyl-CoA. 3-Hydroxypimeloyl-CoA + NAD+ <=> 3-Oxopimeloyl-CoA + NADH + H+ (R05305, EC 1.1.1.35). Catalysed by 3-hydroxyacyl-CoA dehydrogenase: fadB (SGRAN_2673), thnL (SGRAN_2789), ehhadh (SGRAN_4071).
  3-Oxopimeloyl-CoA => Glutaryl-CoA. 3-Oxopimeloyl-CoA + CoA <=> Glutaryl-CoA + Acetyl-CoA (R05586, EC 2.3.1.16). Catalysed by acetyl-CoA acyltransferase: fadA, pcaF, fadA5, fadA6.
  Glutaryl-CoA => Crotonoyl-CoA. Glutaryl-CoA + Electron-transferring flavoprotein <=> Crotonoyl-CoA + Reduced electron-transferring flavoprotein + CO2 (R02488, EC 1.3.8.6). Catalysed by glutaryl-CoA dehydrogenase: gcdH (SGRAN_1634), thnN (SGRAN_2787).
  Crotonoyl-CoA => (S)-3-Hydroxybutanoyl-CoA. (S)-3-Hydroxybutanoyl-CoA <=> Crotonoyl-CoA + H2O (R03026, EC 4.2.1.17). Catalysed by enoyl-CoA hydratase: crt (SGRAN_0500), crt3 (SGRAN_4074).
  (S)-3-Hydroxybutanoyl-CoA => Acetoacetyl-CoA. (S)-3-Hydroxybutanoyl-CoA + NADP+ <=> Acetoacetyl-CoA + NADPH + H+ (R01976, EC 1.1.1.157). Catalysed by 3-hydroxybutyryl-CoA dehydrogenase: hbd (SGRAN_4048).
  Acetoacetyl-CoA => Acetyl-CoA. 2 Acetyl-CoA <=> CoA + Acetoacetyl-CoA (R00238, EC 2.3.1.16, 2.3.1.9). Catalysed by acetyl-CoA C-acetyltransferase: fadA2 (SGRAN_0605), fadA3 (SGRAN_1075), fadA4 (SGRAN_2028), phbA (SGRAN_2463), phbA2 (SGRAN_3009), SGRAN_3645; acetyl-CoA acyltransferase: fadA, pcaF, fadA5, fadA6.
